A KEGG organism pathway
Organism: Mesoplasma melaleucae (Prokaryotes > Bacteria > Mycoplasmatota > Mesoplasma)
Projected from a reference pathway through KEGG orthologs, so not all of it need apply to this organism.
Only part of this genome's gene assignments is listed here.

Genes:
* citF (EMELA_v1c00420): citrate lyase subunit alpha / citrate CoA-transferase [K01643; EC 2.8.3.10]
* citE (EMELA_v1c00410): citrate lyase subunit beta / citryl-CoA lyase [K01644; EC 4.1.3.34]
* citD (EMELA_v1c00400): citrate lyase subunit gamma (acyl carrier protein) [K01646]
* citC (EMELA_v1c00440): [citrate (pro-3S)-lyase] ligase [K01910; EC 6.2.1.22]
* pstS (EMELA_v1c02910): phosphate ABC transporter substrate-binding protein [K02040]
* dnaA (EMELA_v1c00010): chromosomal replication initiator protein [K02313]
* citG (EMELA_v1c00450): triphosphoribosyl-dephospho-CoA synthase [K05966; EC 2.4.2.52]

The pathway described above: Two-component system - Mesoplasma melaleucae
KEGG pathway eml02020
Class: Environmental Information Processing > Signal transduction

Two-component signal transduction systems enable bacteria to sense, respond, and adapt to changes in their environment or in their intracellular state. Each two-component system consists of a sensor protein-histidine kinase (HK) and a response regulator (RR). In the prototypical two-component pathway, the sensor HK phosphorylates its own conserved His residue in response to a signal(s) in the environment. Subsequently, the phosphoryl group of HK is transferred onto a specific Asp residue on the RR. The activated RR can then effect changes in cellular physiology, often by regulating gene expression. Two-component pathways thus often enable cells to sense and respond to stimuli by inducing changes in transcription.
